L-proline biosynthesis in Aliidiomarina taiwanensis

Class: Amino-acid biosynthesis. Proteins placed by automatic annotation (unreviewed entries).

Sub-pathway: L-glutamate 5-semialdehyde from L-glutamate
Step 1 of 2: glutamate 5-kinase (EC 2.7.2.11). Genes: proB (CWE15_09495, A0A432X002)
  L-glutamate + ATP = L-glutamyl 5-phosphate + ADP [RHEA:14877]
Step 2 of 2: glutamate-5-semialdehyde dehydrogenase (EC 1.2.1.41). Genes: proA (CWE15_09500, A0A432WZV8)
  L-glutamate 5-semialdehyde + phosphate + NADP(+) = L-glutamyl 5-phosphate + NADPH + H(+) [RHEA:19541]

Sub-pathway: L-proline from L-glutamate 5-semialdehyde
Step 1 of 1: pyrroline-5-carboxylate reductase (EC 1.5.1.2). Genes: proC (CWE15_09450, A0A432X080)
  L-proline + NAD(+) = (S)-1-pyrroline-5-carboxylate + NADH + 2 H(+) [RHEA:14105]
  L-proline + NADP(+) = (S)-1-pyrroline-5-carboxylate + NADPH + 2 H(+) [RHEA:14109]
